Pathway: Relaxin signaling pathway - Phocoena sinus (vaquita)
KEGG pathway psiu04926
Organism: Phocoena sinus (vaquita) (Eukaryotes > Animals > Mammals > Artiodactyla)
The steps and any description are KEGG's general ones. This genome's genes are matched to them by orthology.
Class: Organismal Systems > Endocrine system

Human relaxin-2 ("relaxin"), originally identified as a peptidic hormone of pregnancy, is now known to exert a range of pleiotropic effects including vasodilatory, anti-fibrotic and angiogenic effects in both males and females. It belongs to the so-called relaxin peptide family which includes the insulin-like peptides INSL3 and INSL5, and relaxin-3 (H3) as well as relaxin. INSL3 has clearly defined specialist roles in male and female reproduction, relaxin-3 is primarily a neuropeptide involved in stress and metabolic control, and INSL5 is widely distributed particularly in the gastrointestinal tract. These members of relaxin peptide family exert such effects binding to different kinds of receptors, classified as relaxin family peptide (RXFP) receptors: RXFP1, RXFP2, RXFP3, and RXFP4. These G protein-coupled receptors predominantly bind relaxin, INSL3, relaxin-3, and INSL-5, respectively. RXFP1 activates a wide spectrum of signaling pathways to generate second messengers that include cAMP and nitric oxide, whereas RXFP2 activates a subset of these pathways. Both RXFP3 and RXFP4 inhibit cAMP production, and RXFP3 activate MAP kinases.

Interactions and regulation (reference wiring, genes placed by orthology)
  116756005 [RLN1_2] activates RXFP1.
  RXFP1 binds 116744142 [GNAO], GNAS/116740990 [GNAS] and GNAI2/GNAI3/GNAI1.
  116744142 [GNAO] inhibits ADCY5.
  116744142 [GNAO] binds GNB1 group (GNB1, GNB2, GNB3, GNB4, GNB5, GNG2, GNG3, GNG4, GNG5, GNG7, GNG8, GNG10, GNG11, GNG12, GNG13, GNGT1, GNGT2, 116763781 [GNG5], 116743126 [GNG5], 116744006 [GNG10]).
  ADCY5 activates 3',5'-Cyclic AMP.
  3',5'-Cyclic AMP activates PRKACB/PRKACA.
  PRKACB/PRKACA activates CREB1 group (CREB1, ATF2, ATF4, CREB3, CREB3L4, CREB3L1, CREB3L3, CREB3L2, CREB5, ATF6B) and NFKBIA by phosphorylation.
  CREB1 group induces expression of VEGFA group (VEGFA, VEGFB, VEGFC, VEGFD).
  NFKBIA dissociates from NFKB1/RELA.
  NFKB1/RELA induces expression of VEGFA group, NOS2 and MMP2/MMP9.
  GNB1 group activates PIK3CB group (PIK3CB, PIK3CA, PIK3CD, PIK3R1, PIK3R2, 116742613 [PIK3R1_2_3]).
  PIK3CB group activates Phosphatidylinositol-3,4,5-trisphosphate.
  PIK3CB group indirectly activates RAF1.
  Phosphatidylinositol-3,4,5-trisphosphate activates AKT2/AKT3/AKT1 and PRKCZ.
  PRKCZ indirectly activates ADCY5.
  AKT2/AKT3/AKT1 activates NOS3 by phosphorylation.
  NOS3 activates Nitric oxide.
  Nitric oxide indirectly induces expression of MMP1, MMP9, MMP2 and MMP13.
  Nitric oxide inhibits SMAD2.
  SMAD2 induces expression of ACTA2 and COL1A2 group (COL1A2, COL1A1, COL3A1, COL4A5, COL4A6, COL4A4, COL4A3, COL4A2, COL4A1).
  RAF1 activates MAP2K1/MAP2K2 by phosphorylation.
  MAP2K1/MAP2K2 activates MAPK1/MAPK3 by phosphorylation.
  MAPK1/MAPK3 indirectly induces expression of VEGFA group, MMP2/MMP9 and NOS1.
  GNAS/116740990 [GNAS] activates ADCY5.
  GNAS/116740990 [GNAS] binds GNB1 group.
  GNAI2/GNAI3/GNAI1 binds GNB1 group.
  MMP2 activates EDN1.
  EDN1 activates EDNRB.
  EDNRB binds 116744142 [GNAO] and GNAI2/GNAI3/GNAI1.
  MMP9 activates EDN1.
  NOS1 activates Nitric oxide.
  NOS2 activates Nitric oxide.
  TGFB1 activates the complex of TGFBR1 + TGFBR2.
  The complex of TGFBR1 + TGFBR2 activates SMAD2.
  116756005 [RLN1_2] activates RXFP2.
  RXFP2 binds 116744142 [GNAO] and GNAS/116740990 [GNAS].
  116744142 [GNAO] inhibits ADCY1 group (ADCY1, ADCY2, ADCY3, ADCY4, ADCY5, ADCY6, ADCY7, ADCY8, ADCY9).
  ADCY1 group activates 3',5'-Cyclic AMP.
  GNAS/116740990 [GNAS] activates ADCY1 group.
  INSL3 activates RXFP2.
  RLN3 activates RXFP3.
  RXFP3 binds 116744142 [GNAO], GNAI2/GNAI3/GNAI1 and ARRB2/ARRB1.
  RXFP3 indirectly activates EGFR.
  GNB1 group activates PLCB2 group (PLCB2, PLCB1, PLCB4, PLCB3).
  PLCB2 group indirectly activates PRKCA.
  PRKCA indirectly activates NFKBIA.
  PRKCA activates MAP2K4/MAP2K7/116753033 [MAP2K4] and HRAS group (HRAS, KRAS, NRAS, 116751649 [HRAS]).
  HRAS group activates RAF1.
  MAPK1/MAPK3 activates JUN/FOS.
  MAP2K4/MAP2K7/116753033 [MAP2K4] activates MAPK12 group (MAPK12, MAPK11, MAPK13, MAPK14) and MAPK10/MAPK8/MAPK9 by phosphorylation.
  MAPK10/MAPK8/MAPK9 activates JUN/FOS by phosphorylation.
  MAPK12 group activates JUN/FOS by phosphorylation.
  PIK3CB group activates SRC.
  SRC activates SHC1 group (SHC1, SHC2, SHC3, SHC4).
  SHC1 group activates SOS2/SOS1.
  SOS2/SOS1 activates HRAS group.
  GNAI2/GNAI3/GNAI1 inhibits ADCY1 group.
  EGFR activates GRB2.
  GRB2 activates SHC1 group.
  INSL5 activates RXFP4.
  RXFP4 binds 116744142 [GNAO], GNAI2/GNAI3/GNAI1 and GNA15.
  GNA15 activates PLCB2 group.
  PLCB2 group activates D-myo-Inositol 1,4,5-trisphosphate and Diacylglycerol.

Genes
  116756005: prorelaxin [K21998]
  RXFP1 (116754259): relaxin receptor 1 isoform X1 [K04306]
  116744142: guanine nucleotide-binding protein G(o) subunit alpha [K04534]
  GNAI2 (116761812): guanine nucleotide-binding protein G(i) subunit alpha-2 isoform X1 [K04630]
  GNAI3 (116749946): guanine nucleotide-binding protein G(i) subunit alpha [K04630]
  GNAI1 (116759318): guanine nucleotide-binding protein G(i) subunit alpha-1 [K04630]
  116740990: neuroendocrine secretory protein 55-like [K04632]
  GNAS (116740988): guanine nucleotide-binding protein G(s) subunit alpha isoforms XLas isoform X1 [K04632]
  GNB1 (116764574): guanine nucleotide-binding protein G(I)/G(S)/G(T) subunit beta-1 [K04536]
  GNB2 (116739605): LOW QUALITY PROTEIN: guanine nucleotide-binding protein G(I)/G(S)/G(T) subunit beta-2 [K04537]
  GNB3 (116760197): guanine nucleotide-binding protein G(I)/G(S)/G(T) subunit beta-3 [K07825]
  GNB4 (116753308): guanine nucleotide-binding protein subunit beta-4 isoform X1 [K04538]
  GNB5 (116748817): guanine nucleotide-binding protein subunit beta-5 isoform X1 [K04539]
  GNG2 (116748861): guanine nucleotide-binding protein G(I)/G(S)/G(O) subunit gamma-2 isoform X1 [K07826]
  GNG3 (116758798): guanine nucleotide-binding protein G(I)/G(S)/G(O) subunit gamma-3 [K04540]
  GNG4 (116742043): guanine nucleotide-binding protein G(I)/G(S)/G(O) subunit gamma-4 [K04541]
  GNG5 (116753058): guanine nucleotide-binding protein G(I)/G(S)/G(O) subunit gamma-5 [K04542]
  116763781: guanine nucleotide-binding protein G(I)\/G(S)\/G(O) subunit gamma-5-like [K04542]
  116743126: guanine nucleotide-binding protein G(I)\/G(S)\/G(O) subunit gamma-5-like [K04542]
  GNG7 (116752047): guanine nucleotide-binding protein G(I)/G(S)/G(O) subunit gamma-7 [K04543]
  GNG8 (116743417): guanine nucleotide-binding protein G(I)/G(S)/G(O) subunit gamma-8 [K04544]
  116744006: guanine nucleotide-binding protein G(I)\/G(S)\/G(O) subunit gamma-10-like [K04545]
  GNG10 (116755457): guanine nucleotide-binding protein G(I)/G(S)/G(O) subunit gamma-10 [K04545]
  GNG11 (116759883): guanine nucleotide-binding protein G(I)/G(S)/G(O) subunit gamma-11 isoform X1 [K04546]
  GNG12 (116756875): guanine nucleotide-binding protein G(I)/G(S)/G(O) subunit gamma-12 [K04347]
  GNG13 (116740969): guanine nucleotide-binding protein G(I)/G(S)/G(O) subunit gamma-13 [K04547]
  GNGT1 (116759589): guanine nucleotide-binding protein G(T) subunit gamma-T1 [K04548]
  GNGT2 (116745853): guanine nucleotide-binding protein G(I)/G(S)/G(O) subunit gamma-T2 [K04549]
  ADCY5 (116753224): adenylate cyclase type 5 [K08045; EC 4.6.1.1]
  PRKACB (116754197): cAMP-dependent protein kinase catalytic subunit beta isoform X1 [K04345; EC 2.7.11.11]
  PRKACA (116751566): cAMP-dependent protein kinase catalytic subunit alpha [K04345; EC 2.7.11.11]
  CREB1 (116756730): cyclic AMP-responsive element-binding protein 1 isoform X1 [K05870]
  ATF2 (116756632): cyclic AMP-dependent transcription factor ATF-2 isoform X1 [K04450]
  ATF4 (116761029): cyclic AMP-dependent transcription factor ATF-4 isoform X1 [K04374]
  CREB3 (116755320): cyclic AMP-responsive element-binding protein 3 [K09048]
  CREB3L4 (116740243): cyclic AMP-responsive element-binding protein 3-like protein 4 isoform X1 [K09048]
  CREB3L1 (116758621): cyclic AMP-responsive element-binding protein 3-like protein 1 isoform X1 [K09048]
  CREB3L3 (116751955): cyclic AMP-responsive element-binding protein 3-like protein 3 isoform X1 [K09048]
  CREB3L2 (116759300): cyclic AMP-responsive element-binding protein 3-like protein 2 [K09048]
  CREB5 (116759616): cyclic AMP-responsive element-binding protein 5 isoform X1 [K09047]
  ATF6B (116762930): LOW QUALITY PROTEIN: cyclic AMP-dependent transcription factor ATF-6 beta [K09049]
  VEGFA (116762165): vascular endothelial growth factor A [K05448]
  VEGFB (116758090): vascular endothelial growth factor B isoform X1 [K16858]
  VEGFC (116746676): vascular endothelial growth factor C [K05449]
  VEGFD (116747916): vascular endothelial growth factor D [K05449]
  NFKBIA (116749797): NF-kappa-B inhibitor alpha [K04734]
  NFKB1 (116754222): nuclear factor NF-kappa-B p105 subunit isoform X1 [K02580]
  RELA (116758150): transcription factor p65 isoform X1 [K04735]
  NOS2 (116745263): LOW QUALITY PROTEIN: nitric oxide synthase, inducible [K13241; EC 1.14.13.39]
  PIK3CB (116752953): phosphatidylinositol 4,5-bisphosphate 3-kinase catalytic subunit beta isoform isoform X1 [K00922; EC 2.7.1.153]
  PIK3CA (116752990): phosphatidylinositol 4,5-bisphosphate 3-kinase catalytic subunit alpha isoform [K00922; EC 2.7.1.153]
  PIK3CD (116751286): phosphatidylinositol 4,5-bisphosphate 3-kinase catalytic subunit delta isoform isoform X1 [K00922; EC 2.7.1.153]
  PIK3R1 (116750604): phosphatidylinositol 3-kinase regulatory subunit alpha isoform X1 [K02649]
  116742613: phosphoinositide-3-kinase regulatory subunit alpha/beta/delta [K02649]
  PIK3R2 (116751944): phosphatidylinositol 3-kinase regulatory subunit beta [K02649]
  PRKCZ (116752778): protein kinase C zeta type isoform X1 [K18952; EC 2.7.11.13]
  RAF1 (116761625): RAF proto-oncogene serine/threonine-protein kinase isoform X1 [K04366; EC 2.7.11.1]
  MAP2K1 (116747589): LOW QUALITY PROTEIN: dual specificity mitogen-activated protein kinase kinase 1 [K04368; EC 2.7.12.2]
  MAP2K2 (116751189): dual specificity mitogen-activated protein kinase kinase 2 [K04369; EC 2.7.12.2]
  MAPK1 (116738910): mitogen-activated protein kinase 1 [K04371; EC 2.7.11.24]
  MAPK3 (116740620): mitogen-activated protein kinase 3 isoform X1 [K04371; EC 2.7.11.24]
  MMP2 (116743436): 72 kDa type IV collagenase [K01398; EC 3.4.24.24]
  MMP9 (116740660): matrix metalloproteinase-9 [K01403; EC 3.4.24.35]
  AKT2 (116743673): RAC-beta serine/threonine-protein kinase [K04456; EC 2.7.11.1]
  AKT3 (116759669): RAC-gamma serine/threonine-protein kinase isoform X1 [K04456; EC 2.7.11.1]
  AKT1 (116748950): RAC-alpha serine/threonine-protein kinase isoform X1 [K04456; EC 2.7.11.1]
  NOS3 (116759107): LOW QUALITY PROTEIN: nitric oxide synthase, endothelial [K13242; EC 1.14.13.39]
  NOS1 (116738822): nitric oxide synthase, brain [K13240; EC 1.14.13.39]
  EDN1 (116762788): endothelin-1 isoform X1 [K16366]
  EDNRB (116743245): endothelin receptor type B isoform X1 [K04198]
  MMP1 (116758693): interstitial collagenase [K01388; EC 3.4.24.7]
  MMP13 (116757942): collagenase 3 [K07994; EC 3.4.24.-]
  TGFB1 (116743550): transforming growth factor beta-1 proprotein isoform X1 [K13375]
  TGFBR1 (116755848): TGF-beta receptor type-1 isoform X1 [K04674; EC 2.7.11.30]
  TGFBR2 (116761798): TGF-beta receptor type-2 [K04388; EC 2.7.11.30]
  SMAD2 (116738762): mothers against decapentaplegic homolog 2 [K04500]
  ACTA2 (116741751): actin, aortic smooth muscle isoform X1 [K12313]
  COL1A2 (116759245): collagen alpha-2(I) chain isoform X1 [K06236]
  COL1A1 (116745191): collagen alpha-1(I) chain isoform X1 [K06236]
  COL3A1 (116757129): collagen alpha-1(III) chain isoform X1 [K19720]
  COL4A5 (116747864): collagen alpha-5(IV) chain isoform X1 [K06237]
  COL4A6 (116748067): collagen alpha-6(IV) chain isoform X1 [K06237]
  COL4A4 (116756400): collagen alpha-4(IV) chain isoform X1 [K06237]
  COL4A3 (116756805): collagen alpha-3(IV) chain [K06237]
  COL4A2 (116743163): collagen alpha-2(IV) chain [K06237]
  COL4A1 (116743164): collagen alpha-1(IV) chain [K06237]
  INSL3 (116752330): insulin-like 3 [K21999]
  RXFP2 (116743112): LOW QUALITY PROTEIN: relaxin receptor 2 [K04307]
  RLN3 (116751886): LOW QUALITY PROTEIN: relaxin-3 [K22000]
  RXFP3 (116751119): LOW QUALITY PROTEIN: relaxin-3 receptor 1 [K08397]
  ADCY1 (116759445): adenylate cyclase type 1 [K08041; EC 4.6.1.1]
  ADCY2 (116752275): adenylate cyclase type 2 [K08042; EC 4.6.1.1]
  ADCY3 (116764233): adenylate cyclase type 3 isoform X1 [K08043; EC 4.6.1.1]
  ADCY4 (116749116): adenylate cyclase type 4 isoform X1 [K08044; EC 4.6.1.1]
  ADCY6 (116760787): adenylate cyclase type 6 isoform X1 [K08046; EC 4.6.1.1]
  ADCY7 (116744731): adenylate cyclase type 7 [K08047; EC 4.6.1.1]
  ADCY8 (116742406): adenylate cyclase type 8 [K08048; EC 4.6.1.1]
  ADCY9 (116740403): adenylate cyclase type 9 [K08049; EC 4.6.1.1]
  PLCB2 (116749106): 1-phosphatidylinositol 4,5-bisphosphate phosphodiesterase beta-2 isoform X1 [K05858; EC 3.1.4.11]
  PLCB1 (116740640): LOW QUALITY PROTEIN: 1-phosphatidylinositol 4,5-bisphosphate phosphodiesterase beta-1 [K05858; EC 3.1.4.11]
  PLCB4 (116740954): 1-phosphatidylinositol 4,5-bisphosphate phosphodiesterase beta-4 [K05858; EC 3.1.4.11]
  PLCB3 (116758215): 1-phosphatidylinositol 4,5-bisphosphate phosphodiesterase beta-3 [K05858; EC 3.1.4.11]
  PRKCA (116745476): protein kinase C alpha type [K02677; EC 2.7.11.13]
  MAP2K4 (116745732): dual specificity mitogen-activated protein kinase kinase 4 isoform X1 [K04430; EC 2.7.12.2]
  116753033: LOW QUALITY PROTEIN: dual specificity mitogen-activated protein kinase kinase 4-like [K04430; EC 2.7.12.2]
  MAP2K7 (116750630): dual specificity mitogen-activated protein kinase kinase 7 isoform X1 [K04431; EC 2.7.12.2]
  MAPK12 (116760605): mitogen-activated protein kinase 12 isoform X1 [K04441; EC 2.7.11.24]
  MAPK11 (116760782): mitogen-activated protein kinase 11 isoform X1 [K04441; EC 2.7.11.24]
  MAPK13 (116762796): mitogen-activated protein kinase 13 isoform X1 [K04441; EC 2.7.11.24]
  MAPK14 (116762798): mitogen-activated protein kinase 14 isoform X1 [K04441; EC 2.7.11.24]
  MAPK10 (116754735): mitogen-activated protein kinase 10 isoform X1 [K04440; EC 2.7.11.24]
  MAPK8 (116741257): mitogen-activated protein kinase 8 isoform X1 [K04440; EC 2.7.11.24]
  MAPK9 (116751302): mitogen-activated protein kinase 9 isoform X1 [K04440; EC 2.7.11.24]
  JUN (116761115): transcription factor AP-1 [K04448]
  FOS (116749519): proto-oncogene c-Fos [K04379]
  HRAS (116757893): GTPase HRas isoform X1 [K02833]
  116751649: uncharacterized protein LOC116751649 [K02833]
  KRAS (116760326): GTPase KRas isoform X1 [K07827]
  NRAS (116739088): GTPase NRas [K07828]
  SRC (116740153): proto-oncogene tyrosine-protein kinase Src [K05704; EC 2.7.10.2]
  SHC1 (116740554): SHC-transforming protein 1 isoform X1 [K06279]
  SHC2 (116751918): SHC-transforming protein 2 isoform X1 [K17447]
  SHC3 (116755660): SHC-transforming protein 3 [K17448]
  SHC4 (116749591): SHC-transforming protein 4 isoform X1 [K17449]
  SOS2 (116747062): son of sevenless homolog 2 [K03099]
  SOS1 (116764289): son of sevenless homolog 1 isoform X1 [K03099]
  ARRB2 (116746086): beta-arrestin-2 isoform X1 [K04439]
  ARRB1 (116757726): beta-arrestin-1 isoform X1 [K04439]
  EGFR (116759758): epidermal growth factor receptor isoform X1 [K04361; EC 2.7.10.1]
  GRB2 (116746378): growth factor receptor-bound protein 2 [K04364]
  INSL5 (116744992): LOW QUALITY PROTEIN: insulin-like peptide INSL5 [K22001]
  RXFP4 (116744579): LOW QUALITY PROTEIN: relaxin-3 receptor 2 [K08398]
  GNA15 (116751182): guanine nucleotide-binding protein subunit alpha-15 isoform X1 [K04637]

Compounds on the reference map, across all species
Calcium cation; Diacylglycerol; Nitric oxide; 3',5'-Cyclic AMP; D-myo-Inositol 1,4,5-trisphosphate; Phosphatidylinositol-3,4,5-trisphosphate

Related pathways
  MAPK signaling pathway; Calcium signaling pathway; cAMP signaling pathway; NF-kappa B signaling pathway; PI3K-Akt signaling pathway; Vascular smooth muscle contraction; TGF-beta signaling pathway; VEGF signaling pathway
